Pathway: Lysine degradation - Mycobacterium liflandii
KEGG pathway mli00310
Organism: Mycobacterium liflandii (Prokaryotes > Bacteria > Actinomycetota > Mycobacterium)
The steps and any description are KEGG's general ones. This genome's genes are matched to them by orthology.
Class: Metabolism > Amino acid metabolism

## Reactions
  5-Aminopentanoate <=> 5-Oxopentanoate. 5-Aminopentanoate + 2-Oxoglutarate <=> 5-Oxopentanoate + L-Glutamate (R02274, EC 2.6.1.48). Catalysed by 4-aminobutyrate aminotransferase / (S)-3-amino-2-methylpropionate transaminase / 5-aminovalerate transaminase: gabT (MULP_03032).
  5-Oxopentanoate <=> Glutarate. 5-Oxopentanoate + NAD+ + H2O <=> Glutarate + NADH + H+ (R02401, EC 1.2.1.20). Catalysed by succinate-semialdehyde dehydrogenase / glutarate-semialdehyde dehydrogenase: gabD1 (MULP_00490), gabD2 (MULP_02296).
  Glutaryl-CoA => Crotonoyl-CoA. Glutaryl-CoA + Electron-transferring flavoprotein <=> Crotonoyl-CoA + Reduced electron-transferring flavoprotein + CO2 (R02488, EC 1.3.8.6). Catalysed by glutaryl-CoA dehydrogenase: fadE7 (MULP_00697).
  Crotonoyl-CoA => (S)-3-Hydroxybutanoyl-CoA. (S)-3-Hydroxybutanoyl-CoA <=> Crotonoyl-CoA + H2O (R03026, EC 4.2.1.17). Catalysed by enoyl-CoA hydratase: echA8 (MULP_04611), MULP_03330, echA17 (MULP_01816); 3-hydroxyacyl-CoA dehydrogenase / enoyl-CoA hydratase / 3-hydroxybutyryl-CoA epimerase: fadB (MULP_04892).
  (S)-3-Hydroxybutanoyl-CoA <=> Acetoacetyl-CoA. (S)-3-Hydroxybutanoyl-CoA + NAD+ <=> Acetoacetyl-CoA + NADH + H+ (R01975, EC 1.1.1.35). Catalysed by 3-hydroxyacyl-CoA dehydrogenase / enoyl-CoA hydratase / 3-hydroxybutyryl-CoA epimerase: fadB.
  Acetoacetyl-CoA => Acetyl-CoA. 2 Acetyl-CoA <=> CoA + Acetoacetyl-CoA (R00238, EC 2.3.1.16, 2.3.1.9). Catalysed by acetyl-CoA C-acetyltransferase: fadA2 (MULP_00505), MULP_02501, fadA4 (MULP_04240), MULP_04197, fadA3 (MULP_04608), MULP_04762, ltp3 (MULP_05256), fadA5 (MULP_05285), fadA (MULP_04893), fadA6_1 (MULP_05303).
  L-2-Aminoadipate 6-semialdehyde <=> L-2-Aminoadipate (R13037). Catalysed by L-aminoadipate-semialdehyde dehydrogenase: pcd (MULP_01400).
  Enzyme N6-(dihydrolipoyl)lysine => Enzyme N6-(lipoyl)lysine. Enzyme N6-(dihydrolipoyl)lysine + NAD+ <=> Enzyme N6-(lipoyl)lysine + NADH + H+ (R07618, EC 1.8.1.4). Catalysed by dihydrolipoyl dehydrogenase: lpd (MULP_00791).
  4-Trimethylammoniobutanal => 4-Trimethylammoniobutanoate. 4-Trimethylammoniobutanal + NAD+ + H2O <=> 4-Trimethylammoniobutanoate + NADH + H+ (R03283, EC 1.2.1.3). Catalysed by aldehyde dehydrogenase (NAD+): MULP_00337, MULP_00467, aldA (MULP_05171), MULP_02641, MULP_04936, aldA_2 (MULP_04523), MULP_04137.
  4-Trimethylammoniobutanoate => Carnitine. 4-Trimethylammoniobutanoate + 2-Oxoglutarate + Oxygen <=> Carnitine + Succinate + CO2 (R02397, EC 1.14.11.1). Catalysed by gamma-butyrobetaine dioxygenase: tauD_1 (MULP_00691).

## Compounds on the reference map, across all species
Acetyl-CoA; 2-Oxoglutarate; Glycine; Succinate; L-Lysine; Thiamin diphosphate; Butanoyl-CoA; Acetoacetate; 2-Oxoadipate; Acetoacetyl-CoA; L-Pipecolate; 5-Aminopentanoate; N6-(L-1,3-Dicarboxypropyl)-L-lysine; (S)-2,3,4,5-Tetrahydropyridine-2-carboxylate; Carnitine; Glutarate; Glutaryl-CoA; D-Lysine; Crotonoyl-CoA; L-2-Aminoadipate; 5-Aminopentanamide; (R)-2-Hydroxyglutarate; (3S)-3,6-Diaminohexanoate; (S)-3-Hydroxybutanoyl-CoA; 4-Trimethylammoniobutanal; 4-Trimethylammoniobutanoate; (3S,5S)-3,5-Diaminohexanoate; Procollagen 5-hydroxy-L-lysine; (3S)-3-Hydroxy-N6,N6,N6-trimethyl-L-lysine; Cadaverine; Protein lysine; N6-Acetyl-L-lysine; 5-Acetamidopentanoate; (S)-2-Hydroxyglutarate; 6-Amino-2-oxohexanoate; 5-Oxopentanoate; 5-Phosphooxy-L-lysine; (S)-5-Amino-3-oxohexanoic acid; N6,N6,N6-Trimethyl-L-lysine; D-Lysopine; L-2-Aminoadipate 6-semialdehyde; Delta1-Piperideine-2-carboxylate; 5-(D-Galactosyloxy)-L-lysine-procollagen; (2R,5S)-2,5-Diaminohexanoate; L-3-Aminobutyryl-CoA; Protein N6-methyl-L-lysine; Protein N6,N6-dimethyl-L-lysine; Protein N6,N6,N6-trimethyl-L-lysine; 6-Acetamido-2-oxohexanoate; 2-Amino-5-oxohexanoate; [Dihydrolipoyllysine-residue succinyltransferase] S-glutaryldihydrolipoyllysine; 5-Aminopentanal; Enzyme N6-(lipoyl)lysine; Enzyme N6-(dihydrolipoyl)lysine; L-Hydroxylysine; 4-Carboxy-1-hydroxybutyryl-ThPP

## Related pathways
  Citrate cycle (TCA cycle); Lysine biosynthesis; Biotin metabolism
